Pantothenate biosynthesis II

Organism: Oryza meyeriana var. granulata
Source: Plant Reactome R-OGR-1119544; GO: pantothenate biosynthetic process (GO:0015940)

Inferred computationally, by protein orthology, from the curated rice pathway; names of forms and residue numbers follow that pathway's proteins.

Parent pathway: Cofactor biosyntheses

Steps in order:

(1) Branched-chain amino acid aminotransferase
Equation: 2OG + L-Val -> KIV + L-Glu
Compartment: cytosol
Catalyst: Homologues of aminotransferase domain containing protein (LOC_OS04G47190.1), branched-chain-amino-acid:2-oxoglutarate transaminase activity (EC 2.6.1.42)
Where:
  2OG = 2-oxoglutarate(2-)
  L-Val = L-valine zwitterion
  KIV = 3-methyl-2-oxobutanoate
  L-Glu = L-glutamate(1-)
  Homologues of aminotransferase domain containing protein (LOC_OS04G47190.1) = any of GrLcomp77537_c0_seq1, GrLcomp100074_c0_seq1, GrLcomp77537_c0_seq2, GrLcomp95116_c0_seq2, GrLcomp59615_c0_seq1, GrLcomp95116_c0_seq1
Follows, from another pathway: dihydroxy-acid dehydratase (in Valine biosynthesis)
Followed by: step 2

(2) 3-methyl-2-oxobutanoate hydroxymethyltransferase
Equation: 5,10-methylene-THF + KIV + H2O -> 2-dehydropantoate + THF
Compartment: cytosol
Catalyst: Homologues of 3-methyl-2-oxobutanoate hydroxymethyltransferase (LOC_OS01G12560.1), 3-methyl-2-oxobutanoate hydroxymethyltransferase activity (EC 2.1.2.11)
Where:
  5,10-methylene-THF = (6R)-5,10-methylenetetrahydrofolic acid
  2-dehydropantoate = 2-dehydropantoic acid
  THF = (6S)-5,6,7,8-tetrahydrofolate(2-)
  Homologues of 3-methyl-2-oxobutanoate hydroxymethyltransferase (LOC_OS01G12560.1) = any of GrLcomp91817_c0_seq1, GrLcomp91707_c0_seq1, GrLcomp91707_c0_seq2, GrLcomp91817_c0_seq2
Followed by: step 3

(3) 2-dehydropantoate 2-reductase
Equation: 2-dehydropantoate + NADPH + H+ -> L-pantoate + NADP+
Compartment: cytosol
Catalyst: Homologues of glycerol-3-phosphate dehydrogenase (LOC_OS07G12640.1), 2-dehydropantoate 2-reductase activity (EC 1.1.1.169)
Where:
  L-pantoate = (R)-pantoate
  Homologues of glycerol-3-phosphate dehydrogenase (LOC_OS07G12640.1) = any of GrLcomp92153_c0_seq5, GrLcomp92153_c0_seq4, GrLcomp97129_c0_seq10, GrLcomp97129_c0_seq9, GrLcomp92153_c0_seq8, GrLcomp97129_c0_seq5, GrLcomp97129_c0_seq6, GrLcomp97129_c0_seq3, GrLcomp97129_c0_seq12, GrLcomp92153_c0_seq3, GrLcomp92153_c0_seq7, GrLcomp97129_c0_seq1, GrLcomp97129_c0_seq13, GrLcomp97129_c0_seq4, GrLcomp97129_c0_seq8, GrLcomp92153_c0_seq1, GrLcomp92153_c0_seq2, GrLcomp97129_c0_seq11

Members (28): GrLcomp100074_c0_seq1, GrLcomp59615_c0_seq1, GrLcomp77537_c0_seq1, GrLcomp77537_c0_seq2, GrLcomp91707_c0_seq1, GrLcomp91707_c0_seq2, GrLcomp91817_c0_seq1, GrLcomp91817_c0_seq2, GrLcomp92153_c0_seq1, GrLcomp92153_c0_seq2, GrLcomp92153_c0_seq3, GrLcomp92153_c0_seq4, GrLcomp92153_c0_seq5, GrLcomp92153_c0_seq7, GrLcomp92153_c0_seq8, GrLcomp95116_c0_seq1, GrLcomp95116_c0_seq2, GrLcomp97129_c0_seq1, GrLcomp97129_c0_seq10, GrLcomp97129_c0_seq11, GrLcomp97129_c0_seq12, GrLcomp97129_c0_seq13, GrLcomp97129_c0_seq3, GrLcomp97129_c0_seq4, GrLcomp97129_c0_seq5, GrLcomp97129_c0_seq6, GrLcomp97129_c0_seq8, GrLcomp97129_c0_seq9